Pathway: Pentose and glucuronate interconversions - Haemophilus parahaemolyticus
KEGG pathway hpaa00040
Organism: Haemophilus parahaemolyticus (Prokaryotes > Bacteria > other Gammaproteobacteria > Haemophilus)
Projected from a reference pathway through KEGG orthologs, so not all of it need apply to this organism.
Class: Metabolism > Carbohydrate metabolism

Reactions:
* D-Glucose 1-phosphate => UDP-glucose. UTP + D-Glucose 1-phosphate <=> Diphosphate + UDP-glucose (R00289, EC 2.7.7.9). Catalysed by UTP--glucose-1-phosphate uridylyltransferase: galU (E5Q53_01680).
* D-Ribulose 5-phosphate <=> D-Xylulose 5-phosphate (R01529, EC 5.1.3.1). Catalysed by ribulose-phosphate 3-epimerase: E5Q53_07230.
* D-Arabinose <=> D-Ribulose (R01577, EC 5.3.1.3). Catalysed by L-fucose/D-arabinose isomerase: fucI (E5Q53_06035).
* D-Ribulose => D-Ribulose 1-phosphate. ATP + D-Ribulose <=> ADP + D-Ribulose 1-phosphate (R12695, EC 2.7.1.51). Catalysed by L-fuculokinase: fucK (E5Q53_06040).
* D-Ribulose 1-phosphate <=> Glycerone phosphate + Glycolaldehyde (R12696, EC 4.1.2.17). Catalysed by L-fuculose-phosphate aldolase: fucA (E5Q53_06050).
